Organism: Arabidopsis thaliana
Source: MapMan bin assignment (MapMan store resource 532)

Genes assigned to this bin (1):
- XEG113 (xyloglucanase 113)

MapMan bin: Cell wall organisation > cell wall proteins > hydroxyproline-rich glycoprotein activities > extensin activities > extensin glycosylation > beta-1,3-arabinofuranosyltransferase (XEG113)
Identifier: 21.4.1.3.3.4
Parent bin: Cell wall organisation > cell wall proteins > hydroxyproline-rich glycoprotein activities > extensin activities > extensin glycosylation
